# Klkb1
Organism: Mus musculus (translated from human by orthology)
Modification: cleavage
Protein name: Plasma kallikrein

Substrates and sites (the sources may list a subunit or partner of the modifying enzyme):
1. F12: Arg354 [SIGNOR; PMID 28966616]
2. Hgf: Arg425 [SIGNOR; PMID 12372819]; Arg495 [SIGNOR; PMID 12372819]